CTP biosynthesis via de novo pathway in Wenxinia saemankumensis

Class: Pyrimidine metabolism. Proteins placed by automatic annotation (unreviewed entries).

Sub-pathway: UDP from UMP (UMPK route)
Step 1 of 1: UMP kinase (EC 2.7.4.22). Genes: pyrH (SAMN05444417_0125, A0A1M6A0J3)
  UMP + ATP = UDP + ADP [RHEA:24400]

Sub-pathway: CTP from UDP
Step 2 of 2: CTP synthase (glutamine hydrolyzing) (EC 6.3.4.2). Genes: pyrG (SAMN05444417_1179, A0A1M6CGH4)
  UTP + L-glutamine + ATP + H2O = CTP + L-glutamate + ADP + phosphate + 2 H(+) [RHEA:26426]
  UTP + NH4(+) + ATP = CTP + ADP + phosphate + 2 H(+) [RHEA:16597]
  L-glutamine + H2O = L-glutamate + NH4(+) [RHEA:15889]
